Acylcarnitine (4E)-3-Hydroxydodec-4-enoylcarnitine (SMP0124012, PW125468)

Organism: Homo sapiens
Category: Metabolite Pathway / Metabolic

Summary
(4E)-3-Hydroxydodec-4-enoylcarnitine is an acylcarnitine. The general role of acylcarnitines is to transport acyl-groups, organic acids and fatty acids, from the cytoplasm into the mitochondria so that they can be broken down to produce energy. As part of this process, (4E)-3-hydroxydodec-4-enoic acid is first transported into the cell via the long-chain fatty acid transport protein 1 (FATP1). Once inside the cell it undergoes a reaction to form an acyl-CoA derivative called (4E)-3-hydroxydodec-4-enoyl-CoA. This reaction is facilitated by the long-chain fatty-acid CoA ligase 1 protein, which adds a CoA moiety to appropriate acyl groups. Many acyl-CoA groups will then further react with other zwitterionic compounds such as carnitine (to form acylcarnitines) and amino acids (to form acyl amides). The carnitine needed to form acylcarnitines inside the cell is transported into the cell by the organic cation/carnitine transporter 2. In forming an acylcarnitine derivative, (4E)-3-hydroxydodec-4-enoyl-CoA reacts with L-carnitine to form (4E)-3-hydroxydodec-4-enoylcarnitine. This reaction is catalyzed by carnitine O-palmitoyltransferase. This enzyme resides in the mitochondrial outer membrane. While this reaction takes place, the (4E)-3-hydroxydodec-4-enoylcarnitine is moved into the mitochondrial intermembrane space. Following the reaction, the newly synthesized acylcarnitine is transported into the mitochondrial matrix by a mitochondrial carnitine/acylcarnitine carrier protein found in the mitochondrial inner membrane. Once in the matrix, (4E)-3-hydroxydodec-4-enoylcarnitine can react with the carnitine O-palmitoyltransferase 2 enzyme found in the mitochondrial inner membrane to once again form (4E)-3-hydroxydodec-4-enoyl-CoA and L-carnitine. (4E)-3-Hydroxydodec-4-enoyl-CoA then enters into the mitochondrial beta-oxidation pathway to form aceytl-CoA. Acetyl-CoA can go on to enter the TCA cycle, or it can react with L-carnitine to form L-acetylcarnitine in a reaction catalyzed by Carnitine O-acetyltransferase. This reaction can occur in both directions, and L-acetylcarnitine and CoA can react to form acetyl-CoA and L-carnitine in certain circumstances. Finally, acetyl-CoA in the cytosol can be catalyzed by acetyl-CoA carboxylase 1 to form malonyl-CoA, which inhibits the action of carnitine O-palmitoyltransferase 1, thereby preventing (4E)-3-hydroxydodec-4-enoylcarnitine from forming and thereby preventing it from being transported into the mitochondria.

Proteins
Carnitine O-palmitoyltransferase 1, liver isoform (CPT1A, P50416); Long-chain fatty acid transport protein 1 (SLC27A1, Q6PCB7); Mitochondrial carnitine/acylcarnitine carrier protein (SLC25A20, O43772); Long-chain-fatty-acid--CoA ligase 1 (ACSL1, P33121); Acetyl-CoA carboxylase 1 (ACACA, Q13085); Malonyl-CoA decarboxylase, mitochondrial (MLYCD, O95822); Carnitine O-palmitoyltransferase 2, mitochondrial (CPT2, P23786); Carnitine O-acetyltransferase (CRAT, P43155); Transporter

Genes in the diagram
SLC22A5

Compounds and other labels in the diagram
Acetyl-CoA; Adenosine monophosphate; Adenosine triphosphate; Biotin; Carbon dioxide; Coenzyme A; Fatty Acids; L-Acetylcarnitine; L-Carnitine; Magnesium; Malonyl-CoA; Manganese; Pyrophosphate

Reactions among these elements
1. Malonyl-CoA => Acetyl-CoA + Carbon dioxide; catalyst: Malonyl-CoA decarboxylase, mitochondrial (MLYCD)
2. Acetyl-CoA + L-Carnitine <=> L-Acetylcarnitine + Coenzyme A; catalyst: Carnitine O-acetyltransferase (CRAT)
3. L-Acetylcarnitine + L-Carnitine => Acetyl-CoA + Coenzyme A; catalyst: Carnitine O-acetyltransferase (CRAT)
4. Acetyl-CoA => Malonyl-CoA; catalyst: Acetyl-CoA carboxylase 1 (ACACA)

References
PMID 1607358, PMID 8584017, PMID 14702039, PMID 12189492, PMID 7892212